L-proline biosynthesis in Psychroflexus gondwanensis ACAM 44

Class: Amino-acid biosynthesis. Proteins placed by automatic annotation (unreviewed entries).

Sub-pathway: L-glutamate 5-semialdehyde from L-glutamate
Step 1 of 2: glutamate 5-kinase (EC 2.7.2.11). Genes: proB (pgond44_01728, N1X2U9)
  L-glutamate + ATP = L-glutamyl 5-phosphate + ADP [RHEA:14877]
Step 2 of 2: glutamate-5-semialdehyde dehydrogenase (EC 1.2.1.41). Genes: proA (pgond44_01723, N1WYW1)
  L-glutamate 5-semialdehyde + phosphate + NADP(+) = L-glutamyl 5-phosphate + NADPH + H(+) [RHEA:19541]

Sub-pathway: L-proline from L-glutamate 5-semialdehyde
Step 1 of 1: pyrroline-5-carboxylate reductase (EC 1.5.1.2). Genes: proC (pgond44_01863, N1WTR5)
  L-proline + NAD(+) = (S)-1-pyrroline-5-carboxylate + NADH + 2 H(+) [RHEA:14105]
  L-proline + NADP(+) = (S)-1-pyrroline-5-carboxylate + NADPH + 2 H(+) [RHEA:14109]
Step 1 of 1: pyrroline-5-carboxylate reductase (EC 1.5.1.2). Genes: proC (pgond44_01733, N1WZ66)
  L-proline + NADP(+) = (S)-1-pyrroline-5-carboxylate + NADPH + 2 H(+) [RHEA:14109]
  L-proline + NAD(+) = (S)-1-pyrroline-5-carboxylate + NADH + 2 H(+) [RHEA:14105]

Not placed at a step:
Other members. Genes: pgond44_03268 (N1WYN7)
